Organism: Microvirga makkahensis. Proteins placed by automatic annotation (unreviewed entries).

Sub-pathway: pyridoxal 5'-phosphate from pyridoxine 5'-phosphate
Step 1 of 1: pyridoxal 5'-phosphate synthase (EC 1.4.3.5). Genes: pdxH (GR328_15975, A0A7X3MTH4)
  pyridoxine 5'-phosphate + O2 = pyridoxal 5'-phosphate + H2O2 [RHEA:15149]
  pyridoxamine 5'-phosphate + O2 + H2O = pyridoxal 5'-phosphate + H2O2 + NH4(+) [RHEA:15817]

Pathway: pyridoxal 5'-phosphate salvage (cofactor metabolism) in Microvirga makkahensis.
